CDP-diacylglycerol biosynthesis I

Organism: Cucumis melo
Source: MuskmelonCyc enzyme list, placed on PMN pathways by enzyme name (computationally predicted pathway/genome database)

Identifier: PWY-5667
Synonyms: CDP-diacylglycerol biosynthesis
Pathway class: CDP-diacylglycerol Biosynthesis
Part of: phosphatidylglycerol biosynthesis II (non-plastidic)
Linked pathways: glycerone phosphate -> glycolysis I (from glucose 6-phosphate); a CDP-diacylglycerol -> cardiolipin biosynthesis I -> phosphatidylserine and phosphatidylethanolamine biosynthesis I
Evidence in the reference record: experimental

Summary (from the reference record of this pathway):
Phospholipids are important membrane components. Most of the phospholipids belong to the category of phosphoglycerides. The simplest phosphoglycerides, which are known as phosphatidates, are composed of a glycerol molecule attached to two fatty acids and one phosphate group. The carboxyl group of each fatty acid is esterified to the hydroxyl groups on carbon-1 and carbon-2 of the glycerol molecule, while the phosphate group is attached to carbon-3 by an ester link. Phosphatidates are precursors for many phosphoglycerides found in animals, plants and yeast, including a phosphatidylinositol, a phosphatidylserine, a phosphatidylethanolamine, and a cardiolipin. As part of the synthesis of these phosphoglycerides, either the phosphatidate or the modifying compound need to be activated by CTP. In some cases, the modifying compound is activated, as in the case of choline and ethanolamine, which form CDP-choline and CDP-ethanolamine, respectively. However, in the case of other compounds, such as L-serine and myo-inositol, the phosphatidate is activated first, forming a CDP-diacylglycerol, which then reacts with the modifying compound to form the phosphoglyceride. In plants, this pathway is found in the cytosol. A variant pathway, CDP-diacylglycerol biosynthesis II operates in the plastid and provides the primary source of phosphatidyl glycerol in the plastids. More information can be found in superpathway of phospholipid biosynthesis II (plants).

Reaction steps:
1. glycerone phosphate + NAD(P)H + H+ => sn-glycerol 3-phosphate + NAD(P)+ (EC 1.1.1.94; GLYC3PDEHYDROGBIOSYN-RXN)
   no enzyme is linked to this step in the database
2. an acyl-CoA + sn-glycerol 3-phosphate => a 2-lysophosphatidate + coenzyme A (EC 2.3.1.15; RXN-1381)
   enzyme: acyl-CoA:sn-glycerol-3-phosphate 1-O-acyltransferase, encoded by MELO3C023876.2, MELO3C013265.2, MELO3C015908.2, MELO3C003440.2, MELO3C009904.2, MELO3C009182.2, MELO3C014475.2
3. an acyl-CoA + a 2-lysophosphatidate => a phosphatidate + coenzyme A (EC 2.3.1.51; RXN-1623)
   enzyme: acyl-CoA:1-acyl-sn-glycerol-3-phosphate 2-O-acyltransferase, encoded by MELO3C025383.2, MELO3C032764.2, MELO3C008959.2, MELO3C012571.2, MELO3C029477.2, MELO3C010918.2, MELO3C010990.2, MELO3C009663.2
4. CTP + a phosphatidate + H+ => a CDP-diacylglycerol + diphosphate (EC 2.7.7.41; CDPDIGLYSYN-RXN)
   enzyme: CTP:phosphatidate cytidyltransferase, encoded by MELO3C007010.2, MELO3C007432.2, MELO3C021145.2, MELO3C021695.2

Genes (19): MELO3C023876.2, MELO3C013265.2, MELO3C015908.2, MELO3C003440.2, MELO3C009904.2, MELO3C009182.2, MELO3C014475.2, MELO3C025383.2, MELO3C032764.2, MELO3C008959.2, MELO3C012571.2, MELO3C029477.2, MELO3C010918.2, MELO3C010990.2, MELO3C009663.2, MELO3C007010.2, MELO3C007432.2, MELO3C021145.2, MELO3C021695.2
